One subsystem of EMBL GEMs Serratia symbiotica type strain CWBI 2 3, a genome-scale metabolic model of Serratia symbiotica type strain CWBI 2 3: 4 reactions and 4 genes.
The model file names no subsystems; reactions are grouped by the subsystem or pathway that their identifiers have in BiGG, VMH, KEGG or MetaCyc, so a group may be only a fragment of its pathway.

reaction | equation | compartment | EC | gene rule | PMID
Malic enzyme (NAD) | L-Malate + NAD+ => CO2 + NADH + Pyruvate | cytosol | 1.1.1.39 | SYMBAF_RS08685 [WP_040264995_1] | -
Inorganic diphosphatase | H2O + Diphosphate => H+ + 2 Phosphate | cytosol | 3.6.1.1 | ppa [WP_006708724_1] or WP_040262838.1 | -
Inorganic triphosphatase | H2O + Inorganic triphosphate => H+ + Phosphate + Diphosphate | cytosol | 3.6.1.25 | WP_040262838.1 | -
Phosphoenolpyruvate carboxylase | CO2 + H2O + Phosphoenolpyruvate => H+ + Oxaloacetate + Phosphate | cytosol | 4.1.1.31 | ppc [WP_040263975_1] | -

Subsystem: Anaplerotic Reactions